D-alanine biosynthesis in Methylobacillus rhizosphaerae

Class: Amino-acid biosynthesis. Proteins placed by automatic annotation (unreviewed entries).

Sub-pathway: D-alanine from L-alanine
Step 1 of 1: alanine racemase (EC 5.1.1.1). Genes: SAMN05192560_1304 (A0A238ZLG5)
  L-alanine = D-alanine [RHEA:20249]
